Organism: Allocoleopsis franciscana PCC 7113. Proteins placed by automatic annotation (unreviewed entries).

Member: phosphatidylglycerol--prolipoprotein diacylglyceryl transferase (EC 2.5.1.145). Genes: lgt (Mic7113_2361, K9WEE1)
  L-cysteinyl-[prolipoprotein] + a 1,2-diacyl-sn-glycero-3-phospho-(1'-sn-glycerol) = an S-1,2-diacyl-sn-glyceryl-L-cysteinyl-[prolipoprotein] + sn-glycerol 1-phosphate + H(+) [RHEA:56712]

Pathway: lipoprotein biosynthesis (diacylglyceryl transfer) (protein modification) in Allocoleopsis franciscana PCC 7113.
